# Tmem150b
Organism: Mus musculus (translated from human by orthology)
Evidence: text mining, prediction, high-throughput screens or automatic expansion of pathway diagrams; not curated as such by hand
Identifier: Q8R218
Protein name: Modulator of macroautophagy TMEM150B

Text-mined or predicted regulation:
- Transcription factors without a cited paper, each regulates transcription of Tmem150b: Atf4 [HOCOMOCO, JASPAR, ReMap, DoRothEA confidence C]; Cebpa [ARACNe-GTEx, PAZAR, DoRothEA confidence D]; Egr1, Stat1 [PAZAR, DoRothEA confidence D]; Hnf4a [HOCOMOCO, JASPAR, PAZAR, DoRothEA confidence C]; Rfx5, Zfp644 [ReMap, DoRothEA confidence D]